Peptidyl-diphthamide biosynthesis in Agaricus bisporus var. burnettii JB137-S8

Class: Protein modification. Proteins placed by automatic annotation (unreviewed entries).

Member: 2-(3-amino-3-carboxypropyl)histidine synthase (EC 2.5.1.108). Genes: AGABI1DRAFT_58324 (K5XYP0)
  L-histidyl-[translation elongation factor 2] + S-adenosyl-L-methionine = 2-[(3S)-amino-3-carboxypropyl]-L-histidyl-[translation elongation factor 2] + S-methyl-5'-thioadenosine + H(+) [RHEA:36783]
Member: diphthine methyl ester synthase (EC 2.1.1.314). Genes: AGABI1DRAFT_56726 (K5XD57)
  2-[(3S)-amino-3-carboxypropyl]-L-histidyl-[translation elongation factor 2] + 4 S-adenosyl-L-methionine = diphthine methyl ester-[translation elongation factor 2] + 4 S-adenosyl-L-homocysteine + 3 H(+) [RHEA:42652]
Member. Genes: AGABI1DRAFT_85755 (K5X6M4)
  2 [3Fe-4S](0)-[protein] + 2 Fe(2+)-[Dph3] + NADH = 2 [4Fe-4S](1+)-[protein] + 2 [Dph3] + NAD(+) + H(+) [RHEA:71239]
  [3Fe-4S](1+)-[protein] + Fe(2+)-[Dph3] = [3Fe-4S](0)-[protein] + Fe(3+)-[Dph3] [RHEA:71235]
Other members. Genes: AGABI1DRAFT_114432 (K5WTU4), AGABI1DRAFT_101874 (K5X213), AGABI1DRAFT_52077 (K5X8I7)
